Regulon: LOC_Os03g51690 targets (part 4 of 10)
Species: Oryza sativa Japonica Group
Database: PlantRegMap

Genes with the motif in their promoter, continued:
LOC_Os07g16540, LOC_Os02g40810, LOC_Os03g58910, LOC_Os03g55420, LOC_Os02g14090, LOC_Os05g30820, LOC_Os01g29030, LOC_Os06g29460, LOC_Os07g01570, LOC_Os03g09040, LOC_Os11g04080, LOC_Os01g61950, LOC_Os11g38630, LOC_Os08g20440, LOC_Os01g29780, LOC_Os06g25510, LOC_Os11g24420, LOC_Os07g35810, LOC_Os01g55020, LOC_Os08g39600, LOC_Os04g13260, LOC_Os01g47540, LOC_Os04g12480, LOC_Os04g17900, LOC_Os09g16420,
LOC_Os03g55450, LOC_Os05g35190, LOC_Os03g46750, LOC_Os02g33080, LOC_Os06g09160, LOC_Os02g42600, LOC_Os10g18860, LOC_Os04g49480, LOC_Os04g21340, LOC_Os07g08430, LOC_Os12g22240, LOC_Os04g57210, LOC_Os06g01210, LOC_Os11g01540, LOC_Os04g33030, LOC_Os09g19640, LOC_Os03g53610, LOC_Os06g33450, LOC_Os02g57790, LOC_Os05g04370, LOC_Os04g33180, LOC_Os03g19470, LOC_Os07g29280, LOC_Os07g39470, LOC_Os05g28750,
LOC_Os07g38930, LOC_Os01g67570, LOC_Os03g11900, LOC_Os01g42960, LOC_Os02g46270, LOC_Os06g49290, LOC_Os02g54440, LOC_Os01g40499, LOC_Os01g15640, LOC_Os03g53110, LOC_Os02g04980, LOC_Os02g21990, LOC_Os08g19170, LOC_Os01g06000, LOC_Os07g40200, LOC_Os01g65420, LOC_Os01g03030, LOC_Os12g39370, LOC_Os02g52090, LOC_Os07g31080, LOC_Os07g34040, LOC_Os03g15380, LOC_Os01g59940, LOC_Os10g26540, LOC_Os03g62040,
LOC_Os09g32940, LOC_Os08g13680, LOC_Os05g43960, LOC_Os04g51780, LOC_Os05g01760, LOC_Os08g27130, LOC_Os11g37480, LOC_Os07g19080, LOC_Os09g13680, LOC_Os01g46932, LOC_Os12g39750, LOC_Os01g52910, LOC_Os01g11780, LOC_Os07g45810, LOC_Os07g01200, LOC_Os06g13950, LOC_Os06g30020, LOC_Os05g02040, LOC_Os08g45240, LOC_Os10g26470, LOC_Os02g53530, LOC_Os05g34100, LOC_Os12g18280, LOC_Os09g31060, LOC_Os08g13320,
LOC_Os03g20920, LOC_Os03g18670, LOC_Os12g04340, LOC_Os05g37400, LOC_Os01g05160, LOC_Os04g48530, LOC_Os11g37670, LOC_Os05g32800, LOC_Os10g42390, LOC_Os12g06630, LOC_Os01g19480, LOC_Os07g27320, LOC_Os02g07380, LOC_Os02g56219, LOC_Os12g27480, LOC_Os03g23140, LOC_Os03g15670, LOC_Os08g37240, LOC_Os08g06840, LOC_Os09g35870, LOC_Os09g27470, LOC_Os10g03720, LOC_Os01g33060, LOC_Os12g34340, LOC_Os05g41980,
LOC_Os10g24610, LOC_Os03g16170, LOC_Os12g19290, LOC_Os07g43660, LOC_Os06g36800, LOC_Os06g13780, LOC_Os06g14730, LOC_Os03g16140, LOC_Os04g56530, LOC_Os12g26270, LOC_Os01g24260, LOC_Os01g64130, LOC_Os11g06890, LOC_Os02g15250, LOC_Os02g42430, LOC_Os08g44780, LOC_Os06g42205, LOC_Os08g30719, LOC_Os08g02354, LOC_Os05g17510, LOC_Os05g05950, LOC_Os10g34710, LOC_Os03g18360, LOC_Os01g60020, LOC_Os07g47560,
LOC_Os09g07490, LOC_Os01g67850, LOC_Os09g39462, LOC_Os10g11110, LOC_Os01g21850, LOC_Os02g49340, LOC_Os01g74530, LOC_Os11g19710, LOC_Os07g29180, LOC_Os02g44220, LOC_Os01g10120, LOC_Os01g58710, LOC_Os02g09530, LOC_Os06g15910, LOC_Os01g16180, LOC_Os01g72870, LOC_Os08g37990, LOC_Os02g58720, LOC_Os09g36190, LOC_Os07g48690, LOC_Os08g34520, LOC_Os01g15780, LOC_Os02g15700, LOC_Os09g20660, LOC_Os11g12770,
LOC_Os06g33650, LOC_Os03g24300, LOC_Os03g01442, LOC_Os09g01320, LOC_Os04g08590, TPR3, LOC_Os01g55450, LOC_Os08g29100, LOC_Os05g05470, LOC_Os11g47850, LOC_Os01g57050, LOC_Os09g07990, LOC_Os02g05820, LOC_Os05g07680, LOC_Os04g47000, LOC_Os03g48550, LOC_Os09g32274, LOC_Os06g43910, LOC_Os04g33210, LOC_Os12g39150, LOC_Os04g47550, LOC_Os01g23890, LOC_Os04g15600, LOC_Os05g39070, LOC_Os05g40090,
LOC_Os10g10960, LOC_Os06g02600, LOC_Os05g19450, LOC_Os03g04970, LOC_Os01g09290, LOC_Os05g11640, LOC_Os07g26570, LOC_Os08g19150, LOC_Os11g26880, LOC_Os01g51634, LOC_Os08g38050, LOC_Os03g28420, LOC_Os01g67160, LOC_Os05g20930, LOC_Os01g53760, LOC_Os12g09400, LOC_Os12g36520, LOC_Os05g08840, LOC_Os05g05370, LOC_Os11g25610, LOC_Os05g46610, LOC_Os01g05060, LOC_Os04g47530, LOC_Os02g50799, LOC_Os02g34570,
LOC_Os03g62210, LOC_Os03g22600, LOC_Os02g16544, LOC_Os04g30360, LOC_Os08g41670, LOC_Os04g17700, LOC_Os05g31370, LOC_Os03g13660, LOC_Os01g53150, LOC_Os02g31160, LOC_Os10g21170, LOC_Os03g11240, LOC_Os02g49470, LOC_Os12g01710, LOC_Os02g42730, LOC_Os01g58980, LOC_Os05g46150, LOC_Os09g30210, LOC_Os02g10170, LOC_Os10g17650, LOC_Os11g19864, LOC_Os07g41190, LOC_Os01g10900, LOC_Os11g11120, LOC_Os11g03740,
LOC_Os04g40340, LOC_Os01g20190, LOC_Os04g16060, LOC_Os11g10820, LOC_Os12g13130, LOC_Os05g46630, LOC_Os06g31740, LOC_Os01g43230, LOC_Os11g26330, LOC_Os05g06550, LOC_Os01g46450, LOC_Os03g56370, LOC_Os11g14610, LOC_Os10g22356, LOC_Os01g40670, LOC_Os11g22880, LOC_Os05g23270, LOC_Os07g43420, LOC_Os02g32730, LOC_Os01g52304, LOC_Os03g25250, LOC_Os02g01090, LOC_Os09g02180, LOC_Os06g12210, LOC_Os04g46079,
LOC_Os02g07720, LOC_Os01g34110, LOC_Os11g23790, LOC_Os11g45170, LOC_Os08g34820, LOC_Os09g20710, LOC_Os10g12120, LOC_Os01g31170, LOC_Os04g52550, LOC_Os07g32390, LOC_Os03g07730, LOC_Os02g42070, LOC_Os11g43710, LOC_Os01g72720, LOC_Os06g13640, LOC_Os08g03800, LOC_Os03g48930, LOC_Os08g33470, LOC_Os11g45660, LOC_Os11g05640, LOC_Os11g06870, LOC_Os01g13050, LOC_Os02g26520, LOC_Os09g32290, LOC_Os03g61610,
LOC_Os03g05090, LOC_Os06g25950, LOC_Os10g09550, LOC_Os07g19220, LOC_Os08g07300, LOC_Os01g52680, LOC_Os04g44470, LOC_Os04g54060, LOC_Os04g39570, LOC_Os10g18160, LOC_Os04g03680, LOC_Os04g48720, LOC_Os11g34810, LOC_Os06g33400, LOC_Os01g51010, LOC_Os01g32000, LOC_Os03g54910, LOC_Os01g37390, LOC_Os03g18720, LOC_Os01g60520, LOC_Os07g26240, LOC_Os06g37530, LOC_Os06g29350, LOC_Os09g29930, LOC_Os11g33190,
LOC_Os01g43210, LOC_Os02g47280, LOC_Os07g34020, LOC_Os09g32760, SNL6, LOC_Os02g31940, LOC_Os06g33250, LOC_Os07g31480, LOC_Os06g14650, LOC_Os06g08990, LOC_Os10g39932, LOC_Os12g32820, LOC_Os08g27160, LOC_Os03g40720, LOC_Os08g05040, LOC_Os01g74146, LOC_Os12g27320, LOC_Os10g37780, LOC_Os08g21849, LOC_Os01g70890, LOC_Os12g05360, LOC_Os06g01170, LOC_Os11g43450, LOC_Os12g43840, LOC_Os11g35720,
LOC_Os06g13330, LOC_Os01g72020, LOC_Os09g08840, LOC_Os06g37690, LOC_Os10g09750, LOC_Os11g24580, LOC_Os11g19980, LOC_Os09g36820, LOC_Os02g17370, LOC_Os12g27840, LOC_Os08g37810, LOC_Os04g47700, LOC_Os01g43400, LOC_Os12g04940, LOC_Os09g04410, LOC_Os03g15400, LOC_Os08g24110, LOC_Os06g33910, LOC_Os12g24300, LOC_Os04g42280, LOC_Os02g44599, LOC_Os03g14260, LOC_Os02g57720, LOC_Os08g03820, LOC_Os11g35950,
LOC_Os04g34140, LOC_Os05g14040, LOC_Os04g36630, LOC_Os08g40830, LOC_Os09g03300, LOC_Os09g33770, LOC_Os10g33770, LOC_Os08g36000, LOC_Os01g39020, LOC_Os09g04995, LOC_Os11g47650, LOC_Os07g29710, LOC_Os07g16920, LOC_Os01g57530, LOC_Os06g33750, LOC_Os04g42120, LOC_Os07g32280, LOC_Os04g38510, LOC_Os09g29980, LOC_Os07g32590, LOC_Os11g34360, LOC_Os02g40210, LOC_Os02g03940, LOC_Os08g37480, LOC_Os01g43020,
LOC_Os03g24910, LOC_Os06g44940, LOC_Os02g42820, LOC_Os04g15780, LOC_Os02g28465, LOC_Os05g33030, LOC_Os08g05010, LOC_Os05g28120, LOC_Os01g21060, LOC_Os09g06634, LOC_Os11g40674, LOC_Os05g24560, LOC_Os03g31240, LOC_Os06g11860, LOC_Os01g21620, LOC_Os12g39530, LOC_Os07g14660, LOC_Os07g39250, LOC_Os03g04990, LOC_Os01g40540, LOC_Os06g09060, LOC_Os01g67540, LOC_Os05g50410, LOC_Os02g46970, LOC_Os08g30870,
LOC_Os12g09190, LOC_Os04g45320, LOC_Os08g17430, LOC_Os02g35220, LOC_Os02g21090, LOC_Os03g01140, LOC_Os05g23200, LOC_Os06g25830, LOC_Os12g28080, LOC_Os11g04580, LOC_Os10g11680, LOC_Os01g01130, LOC_Os07g26250, LOC_Os07g40510, LOC_Os01g32410, LOC_Os07g28910, LOC_Os02g35740, LOC_Os01g42100, LOC_Os01g66850, LOC_Os05g46550, LOC_Os05g08770, LOC_Os03g44370, LOC_Os09g03210, LOC_Os01g65904, LOC_Os11g31210,
LOC_Os08g04770, LOC_Os12g41380, LOC_Os02g10220, LOC_Os04g18400, LOC_Os01g32800, LOC_Os08g16610, LOC_Os03g08754, LOC_Os03g50410, LOC_Os04g38790, LOC_Os03g04320, LOC_Os08g16730, LOC_Os06g44160, LOC_Os02g37060, LOC_Os03g63370, LOC_Os01g16152, LOC_Os08g34910, LOC_Os08g06480, LOC_Os02g24290, LOC_Os07g30640, LOC_Os02g08140, LOC_Os12g15300, LOC_Os04g38480, LOC_Os12g09390, LOC_Os10g30944, LOC_Os09g08470,
LOC_Os03g33177, LOC_Os10g10760, LOC_Os05g42040, LOC_Os07g19060, LOC_Os03g39284, LOC_Os11g05380, LOC_Os02g25590, LOC_Os06g31520, LOC_Os09g06499, LOC_Os03g12400, LOC_Os01g01369, LOC_Os01g25260, LOC_Os07g29420, LOC_Os03g14540, LOC_Os07g07580, LOC_Os12g36800, LOC_Os08g38950, LOC_Os02g20280, LOC_Os11g37090, LOC_Os03g50560, LOC_Os05g34300, LOC_Os05g37030, LOC_Os10g08240, LOC_Os01g59440, LOC_Os06g27720,
LOC_Os10g39330, LOC_Os10g38216, LOC_Os04g36570, LOC_Os08g14790, LOC_Os12g41160, LOC_Os03g07910, LOC_Os07g12390, LOC_Os08g22320, LOC_Os01g52514, LOC_Os01g18490, LOC_Os01g53720, LOC_Os03g16970, LOC_Os08g04000, LOC_Os09g01180, LOC_Os07g41990, LOC_Os05g39230, LOC_Os01g14370, LOC_Os07g31470, LOC_Os08g35340, LOC_Os06g15370, LOC_Os07g20790, LOC_Os04g57650, LOC_Os02g15130, LOC_Os04g13350, LOC_Os06g08350,
LOC_Os05g37670, LOC_Os03g59280, LOC_Os06g45680, LOC_Os02g52360, LOC_Os03g48920, LOC_Os02g51650, LOC_Os07g09680, LOC_Os01g47280, LOC_Os06g12020, LOC_Os03g15440, LOC_Os06g16190, LOC_Os01g42070, LOC_Os03g41320, LOC_Os03g59040, LOC_Os05g12680, LOC_Os03g60610, LOC_Os01g42190, LOC_Os07g23590, LOC_Os09g14960, LOC_Os07g12530, LOC_Os05g39750, LOC_Os01g31940, LOC_Os05g39940, LOC_Os08g16820, LOC_Os03g11819,
LOC_Os09g24870, LOC_Os12g01922, LOC_Os12g22650, LOC_Os04g04870, LOC_Os01g14310, ChrUn.fgenesh.gene.83, LOC_Os10g40740, LOC_Os09g36960, LOC_Os05g41070, LOC_Os02g21660, LOC_Os11g40150, LOC_Os04g18920, LOC_Os09g22080, LOC_Os06g36990, LOC_Os05g08450, LOC_Os03g30650, LOC_Os05g00992, LOC_Os09g13530, LOC_Os05g30140, LOC_Os01g50000, LOC_Os12g25700, LOC_Os04g50850, LOC_Os03g17070, LOC_Os02g24800, LOC_Os03g19830,
LOC_Os05g11470, LOC_Os12g37519, LOC_Os05g02920, CPK24, LOC_Os11g28310, LOC_Os03g29120, LOC_Os07g20170, LOC_Os12g17270, LOC_Os03g10230, LOC_Os03g60910, LOC_Os05g32830, LOC_Os03g30100, LOC_Os08g39400, LOC_Os03g55400, LOC_Os10g07280, LOC_Os03g53780, LOC_Os12g33790, LOC_Os02g43519, LOC_Os03g61080, LOC_Os03g08320, LOC_Os02g09110, LOC_Os08g23420, LOC_Os10g17320, LOC_Os12g28440, LOC_Os05g38860,
LOC_Os02g51370, LOC_Os07g42760, LOC_Os06g38430, LOC_Os04g46370, LOC_Os01g24720, LOC_Os04g50176, LOC_Os08g43730, LOC_Os02g44780, LOC_Os05g13680, LOC_Os06g18160, LOC_Os02g37810, LOC_Os04g23710, LOC_Os12g11840, LOC_Os08g23240, LOC_Os11g13850, LOC_Os08g39610, LOC_Os08g30770, LOC_Os01g20910, LOC_Os02g13965, LOC_Os09g33820, LOC_Os02g16670, LOC_Os10g32240, LOC_Os05g35430, LOC_Os06g20390, LOC_Os07g06610,
LOC_Os06g44630, LOC_Os06g34550, LOC_Os03g57854, LOC_Os07g39820, LOC_Os02g55110, LOC_Os10g05300, LOC_Os09g33992, LOC_Os07g31440, LOC_Os11g17360, LOC_Os03g02280, LOC_Os04g45100, LOC_Os03g01040, LOC_Os02g46810, LOC_Os05g10740, LOC_Os12g36250, LOC_Os07g15240, LOC_Os12g30590, LOC_Os11g11810, LOC_Os05g06280, LOC_Os12g24659, LOC_Os03g21419, LOC_Os06g41860, LOC_Os09g24680, LOC_Os02g57440, LOC_Os09g39540,
LOC_Os04g51770, LOC_Os06g15360, LOC_Os03g20540, LOC_Os06g06050, LOC_Os08g30560, LOC_Os03g01360, LOC_Os01g65550, LOC_Os09g28270, LOC_Os02g43880, LOC_Os12g32330, LOC_Os04g47890, LOC_Os01g48170, LOC_Os03g03790, LOC_Os07g34730, LOC_Os04g49490, LOC_Os11g29260, LOC_Os10g33104, LOC_Os05g27640, LOC_Os12g14720, LOC_Os11g18520, LOC_Os09g23840, LOC_Os09g27060, LOC_Os08g39820, LOC_Os01g52570, LOC_Os12g40220,
LOC_Os06g05950, LOC_Os05g38300, LOC_Os04g21810, LOC_Os04g44810, LOC_Os01g67330, LOC_Os07g28030, LOC_Os07g40660, LOC_Os11g05630, LOC_Os02g24920, LOC_Os01g49010, LOC_Os10g40790, LOC_Os11g37570, LOC_Os05g37660, LOC_Os02g44570, LOC_Os03g26990, LOC_Os03g39660, LOC_Os01g52470, LOC_Os07g13600, LOC_Os06g47080, LOC_Os03g12950, LOC_Os04g05120, LOC_Os09g26780, LOC_Os03g05460, LOC_Os12g14210, LOC_Os01g22500,
LOC_Os02g03540, LOC_Os07g14920, LOC_Os11g09770, LOC_Os01g10240, LOC_Os03g07490, LOC_Os12g11830, LOC_Os02g06010, LOC_Os01g74430, LOC_Os01g64060, LOC_Os08g42330, LOC_Os08g44240, LOC_Os03g59240, LOC_Os06g42970, LOC_Os01g64090, LOC_Os01g19290, LOC_Os01g06120, LOC_Os02g30219, LOC_Os10g24970, LOC_Os01g61030, LOC_Os03g19970, LOC_Os05g20060, LOC_Os03g11140, LOC_Os05g40610, LOC_Os07g43900, LOC_Os03g29400,
LOC_Os07g23740, LOC_Os01g68000, LOC_Os11g03570, LOC_Os11g25540, LOC_Os03g36944, LOC_Os02g48550, LOC_Os07g10320, LOC_Os10g08026, LOC_Os11g43330, LOC_Os02g32814, LOC_Os03g01280, LOC_Os04g23020, LOC_Os01g53820, LOC_Os12g35040, LOC_Os12g10800, LOC_Os02g14860, LOC_Os02g16620, LOC_Os03g39170, LOC_Os11g29930, LOC_Os04g21680, LOC_Os01g74380, LOC_Os11g22396, CRO1, LOC_Os12g02810, LOC_Os09g38500,
LOC_Os11g11090, LOC_Os03g05750, LOC_Os01g08180, LOC_Os02g10794, LOC_Os03g51556, LOC_Os03g30920, LOC_Os09g08379, LOC_Os06g43660, LOC_Os02g50020, LOC_Os02g36800, LOC_Os05g02400, LOC_Os05g24890, LOC_Os09g24800, LOC_Os04g24540, LOC_Os10g07974, LOC_Os01g37837, LOC_Os03g24990, LOC_Os10g37070, LOC_Os10g01770, LOC_Os01g09360, LOC_Os03g61210, LOC_Os03g63190, LOC_Os04g38810, LOC_Os06g41540, LOC_Os12g27940,
LOC_Os06g17200, LOC_Os05g15370, LOC_Os01g12810, LOC_Os05g19974, LOC_Os04g57090, LOC_Os06g30390, LOC_Os10g40200, LOC_Os07g28820, LOC_Os06g35814, LOC_Os01g53060, LOC_Os04g24804, LOC_Os05g23720, LOC_Os02g39720, LOC_Os04g54390, LOC_Os05g37300, LOC_Os01g54240, LOC_Os02g27000, LOC_Os12g37419, LOC_Os02g01710, LOC_Os11g10040, LOC_Os11g18880, LOC_Os09g33876, LOC_Os06g37310, LOC_Os03g13300, LOC_Os09g39810,
LOC_Os01g74160, LOC_Os12g07620, LOC_Os06g14750, LOC_Os05g45060, LOC_Os07g31100, LOC_Os03g27420, LOC_Os12g19130, LOC_Os03g12390, LOC_Os01g65350, LOC_Os01g63110, LOC_Os01g28710, LOC_Os11g16480, LOC_Os10g20670, LOC_Os06g38910, LOC_Os04g27200, LOC_Os09g11560, LOC_Os09g24780, LOC_Os01g28370, LOC_Os01g25090, LOC_Os03g29614, LOC_Os05g27050, LOC_Os12g35050, LOC_Os09g21450, LOC_Os09g22550, LOC_Os12g27140,
LOC_Os01g71360, LOC_Os03g19140, LOC_Os02g09060, LOC_Os05g46700, LOC_Os05g49680, LOC_Os07g01310, LOC_Os07g10550, LOC_Os03g31160, LOC_Os03g28080, LOC_Os03g16910, LOC_Os07g08970, LOC_Os06g12610, LOC_Os01g42460, LOC_Os04g52090, LOC_Os07g38940, LOC_Os04g04270, LOC_Os10g20430, LOC_Os01g16280, LOC_Os08g41460, LOC_Os01g24420, LOC_Os03g40980, LOC_Os12g32250, LOC_Os01g52130, LOC_Os06g46065, LOC_Os03g26250,
LOC_Os12g05200, LOC_Os06g12920, LOC_Os01g15370, LOC_Os07g42160, LOC_Os06g35020, LOC_Os05g02150, LOC_Os03g29990, LOC_Os05g41590, LOC_Os10g31350, LOC_Os12g28750, LOC_Os02g14370, LOC_Os04g39910, LOC_Os04g32460, LOC_Os02g55170, LOC_Os09g27540, LOC_Os02g13330, LOC_Os08g08120, LOC_Os04g32670, LOC_Os02g57270, LOC_Os09g04500, LOC_Os01g25600, LOC_Os01g40070, LOC_Os10g25130, LOC_Os01g19170, LOC_Os12g38610,
LOC_Os05g12600, LOC_Os01g45670, LOC_Os08g39310, LOC_Os04g58220, LOC_Os06g15610, LOC_Os08g35530, LOC_Os04g06170, LOC_Os11g37910, LOC_Os11g23750, LOC_Os03g60140, LOC_Os11g14230, LOC_Os08g16300, LOC_Os07g43390, LOC_Os09g31980, LOC_Os01g72530, LOC_Os11g02320, LOC_Os02g43350, LOC_Os06g23590, LOC_Os01g37950, LOC_Os09g36920, LOC_Os05g25650, LOC_Os02g19210, LOC_Os04g13280, LOC_Os07g36730, LOC_Os02g45880,
LOC_Os01g50032, LOC_Os04g09730, LOC_Os07g02180, LOC_Os05g31160, LOC_Os12g32230, LOC_Os01g47635, LOC_Os12g27050, LOC_Os05g11428, LOC_Os04g04590, LOC_Os02g51340, LOC_Os02g55080, LOC_Os08g42850, LOC_Os03g20500, LOC_Os03g08730, LOC_Os12g27640, LOC_Os05g38890, LOC_Os04g30470, LOC_Os11g14300, LOC_Os01g55120, LOC_Os04g40250, LOC_Os02g32580, LOC_Os05g03620, LOC_Os03g32790, LOC_Os02g23850, LOC_Os04g20210,
LOC_Os07g01550, LOC_Os02g49530, LOC_Os01g51000, LOC_Os05g44720, LOC_Os03g44420, LOC_Os03g44890, LOC_Os04g16140, LOC_Os08g25690, LOC_Os02g06340, LOC_Os08g16020, LOC_Os07g09850, LOC_Os03g34020, LOC_Os06g25340, LOC_Os08g36800, LOC_Os03g10180, LOC_Os05g24060, LOC_Os08g06730, LOC_Os01g73640, LOC_Os05g25075, LOC_Os10g21244, LOC_Os01g32980, LOC_Os04g21410, LOC_Os01g22190, LOC_Os07g23880, LOC_Os10g27460,
LOC_Os03g39620, LOC_Os08g02204, LOC_Os04g20474, LOC_Os02g12610, LOC_Os05g10940, LOC_Os01g23060, LOC_Os01g02180, LOC_Os10g27100, LOC_Os01g28290, LOC_Os03g12430, LOC_Os01g19080, LOC_Os10g37350, LOC_Os09g03960, LOC_Os02g50720, LOC_Os01g20000, LOC_Os01g67720, LOC_Os05g30710, LOC_Os02g52770, LOC_Os07g25540, LOC_Os03g63420, LOC_Os03g19160, LOC_Os05g38500, LOC_Os02g55890, LOC_Os01g11340, LOC_Os06g33310,
LOC_Os10g11590, LOC_Os03g01390, LOC_Os02g51180, LOC_Os01g58270, LOC_Os01g14850, LOC_Os01g18610, LOC_Os09g21689, LOC_Os03g25940, LOC_Os07g30990, LOC_Os02g35610, LOC_Os01g58550, LOC_Os06g13870, LOC_Os12g18690, LOC_Os03g05210, LOC_Os01g24240, LOC_Os06g16630, LOC_Os01g41200, LOC_Os05g08460, LOC_Os07g02240, LOC_Os02g50480, LOC_Os06g14660, LOC_Os05g07880, LOC_Os05g14300, LOC_Os04g23510, LOC_Os07g20510,
LOC_Os01g19350, LOC_Os04g42270, LOC_Os08g06870, LOC_Os06g16980, LOC_Os11g25454, LOC_Os09g09030, LOC_Os02g07880, LOC_Os01g41530, LOC_Os04g09570, LOC_Os05g13810, LOC_Os04g52250, LOC_Os04g46950, LOC_Os09g06310, LOC_Os06g46930, LOC_Os06g19320, LOC_Os05g40820, LOC_Os12g41200, LOC_Os12g28300, LOC_Os06g45220, LOC_Os01g40620, LOC_Os07g23520, LOC_Os04g27850, LOC_Os01g37180, LOC_Os11g14930, LOC_Os12g42230,
LOC_Os09g21140, LOC_Os06g30320, LOC_Os02g32920, LOC_Os07g15460, LOC_Os08g30180, LOC_Os03g62220, LOC_Os01g41230, LOC_Os09g20880, LOC_Os05g35220, LOC_Os09g21030, LOC_Os07g38680, LOC_Os07g13660, LOC_Os03g01980, LOC_Os06g50170, LOC_Os02g06510, LOC_Os08g08810, LOC_Os09g05040, LOC_Os01g21120, LOC_Os08g36790, LOC_Os02g01240, LOC_Os03g44250, LOC_Os06g19230, LOC_Os04g06420, LOC_Os06g45360, LOC_Os08g32450,
LOC_Os11g04295, LOC_Os05g42270, LOC_Os03g29460, LOC_Os01g72950, LOC_Os11g25530, LOC_Os09g13250, LOC_Os07g13590, LOC_Os12g28100, LOC_Os04g57510, LOC_Os11g08850, LOC_Os12g36260, LOC_Os06g18100, LOC_Os05g29735, LOC_Os06g31544, LOC_Os06g38920, LOC_Os08g34420, LOC_Os02g33810, LOC_Os06g43130, LOC_Os02g39820, LOC_Os08g26220, LOC_Os08g42189, LOC_Os04g21570, LOC_Os05g31040, LOC_Os03g19240, LOC_Os11g47370,
LOC_Os06g50520, LOC_Os06g07190, LOC_Os06g10160, LOC_Os06g30920, LOC_Os06g44380, LOC_Os02g04310, LOC_Os07g38570, LOC_Os07g42540, LOC_Os10g32590, LOC_Os11g32790, LOC_Os10g20730, LOC_Os09g38890, LOC_Os04g58700, LOC_Os07g29570, LOC_Os05g03320, LOC_Os06g51084, LOC_Os09g24580, LOC_Os03g30890, LOC_Os04g54870, LOC_Os07g28590, LOC_Os06g02420, LOC_Os07g17380, LOC_Os05g34780, LOC_Os06g13660, LOC_Os10g07546,
LOC_Os01g60650, LOC_Os01g12720, LOC_Os08g02210, LOC_Os06g29110, LOC_Os08g40060, LOC_Os07g23110, LOC_Os01g68524, LOC_Os07g43210, LOC_Os10g40810, LOC_Os10g28290, LOC_Os06g09580, LOC_Os05g47470, LOC_Os09g14350, LOC_Os05g50654, LOC_Os02g37150, LOC_Os03g47420, LOC_Os04g44170, LOC_Os12g18160, LOC_Os04g41070, LOC_Os02g04770, LOC_Os03g33430, LOC_Os06g21840, LOC_Os12g04230, LOC_Os03g08410, LOC_Os02g02360,
LOC_Os01g44350, LOC_Os04g32620, LOC_Os03g57425, LOC_Os01g45624, LOC_Os08g33330, LOC_Os11g34430, LOC_Os06g24080, LOC_Os02g01820, LOC_Os06g46730, LOC_Os07g02490, LOC_Os09g09360, LOC_Os06g42660, LOC_Os06g03650, LOC_Os05g10890, LOC_Os04g38470, LOC_Os03g50810, LOC_Os01g43910, LOC_Os12g36980, LOC_Os05g45700, LOC_Os08g32920, LOC_Os10g27260, LOC_Os03g53760, LOC_Os07g28100, LOC_Os03g17680, LOC_Os03g55550,
LOC_Os11g43900, LOC_Os06g50880, LOC_Os08g39350, LOC_Os10g06760, LOC_Os01g16970, LOC_Os11g09110, LOC_Os03g63920, LOC_Os06g46160, LOC_Os11g39170, LOC_Os08g14330, LOC_Os02g14620, LOC_Os06g13800, LOC_Os06g19980, LOC_Os01g54750, LOC_Os09g10690, LOC_Os06g36710, LOC_Os06g49120, LOC_Os04g40740, LOC_Os11g10790, LOC_Os08g44740, LOC_Os09g08210, LOC_Os01g04840, LOC_Os05g13590, LOC_Os03g14050, LOC_Os05g30980,
LOC_Os01g29100, LOC_Os09g06990, LOC_Os05g09380, LOC_Os04g43050, LOC_Os10g34990, LOC_Os07g17770, LOC_Os05g15680, LOC_Os07g10530, LOC_Os05g27340, LOC_Os09g15000, LOC_Os04g37770, LOC_Os03g41339, LOC_Os02g20980, LOC_Os02g27220, LOC_Os02g15800, LOC_Os09g16650, LOC_Os01g08410, LOC_Os07g31770, LOC_Os06g41730, LOC_Os02g53880, LOC_Os06g42330, LOC_Os02g04720, LOC_Os08g12550, LOC_Os05g30060, LOC_Os06g10880,
LOC_Os03g36380, LOC_Os07g33370, LOC_Os05g30950, LOC_Os01g37810, LOC_Os10g39170, LOC_Os03g14390, LOC_Os10g34030, LOC_Os02g14730, LOC_Os06g14480, LOC_Os01g08400, LOC_Os02g32120, LOC_Os05g39340, LOC_Os01g66860, LOC_Os08g40450, LOC_Os07g14650, LOC_Os01g08560, LOC_Os02g40900, LOC_Os11g04710, LOC_Os10g33220, LOC_Os12g18010, LOC_Os08g08240, LOC_Os02g26930, LOC_Os09g08430, LOC_Os06g43970, LOC_Os06g08090,
LOC_Os11g07390, LOC_Os03g39400, LOC_Os06g05272, LOC_Os11g09560, LOC_Os06g37880, LOC_Os09g31050, LOC_Os03g25450, LOC_Os04g18430, LOC_Os07g26440, LOC_Os03g03980, LOC_Os03g52470, LOC_Os06g38840, LOC_Os03g56950, LOC_Os11g01380, LOC_Os02g08330, LOC_Os05g14710, LOC_Os01g25020, LOC_Os02g13580, LOC_Os06g08340, LOC_Os12g36360, LOC_Os03g50980, LOC_Os09g19920, LOC_Os08g29370, LOC_Os07g37750, LOC_Os01g56990,
LOC_Os01g13760, LOC_Os09g15740, LOC_Os01g09400, LOC_Os12g41640, LOC_Os07g44570, LOC_Os09g04924, LOC_Os10g01008, LOC_Os07g12860, LOC_Os03g21200, LOC_Os04g56970, LOC_Os10g10175, ChrSy.fgenesh.gene.41, LOC_Os05g04860, LOC_Os02g55090, LOC_Os03g36910, LOC_Os04g09580, LOC_Os02g24642, LOC_Os03g60950, LOC_Os07g14260, LOC_Os05g32270, LOC_Os06g35050, LOC_Os02g37830, LOC_Os07g05230, LOC_Os11g25750, LOC_Os08g09790,
LOC_Os01g67700, LOC_Os10g37850, LOC_Os05g48416, LOC_Os09g27450, LOC_Os10g10530, LOC_Os02g16590, LOC_Os04g54210, LOC_Os02g10100, LOC_Os12g15222, LOC_Os12g15870, LOC_Os05g18970, LOC_Os02g29390, LOC_Os08g34240, LOC_Os06g06780, LOC_Os09g15620, LOC_Os11g47350, LOC_Os11g01230, LOC_Os02g10360, LOC_Os05g43690, LOC_Os08g20300, LOC_Os01g16930, LOC_Os08g05460, LOC_Os04g57890, LOC_Os02g38060, LOC_Os04g52400,
LOC_Os02g39730, LOC_Os11g44410, LOC_Os06g14280, LOC_Os11g03610, LOC_Os02g04890, LOC_Os12g03290, LOC_Os06g42824, LOC_Os04g31460, LOC_Os05g28730, LOC_Os10g35690, LOC_Os05g11570, LOC_Os04g21610, LOC_Os02g46780, LOC_Os02g17850, LOC_Os03g63810, LOC_Os08g07930, LOC_Os04g32740, LOC_Os06g07160, LOC_Os11g31880, LOC_Os12g17170, LOC_Os08g23780, LOC_Os01g51770, LOC_Os08g22660, LOC_Os05g10625, LOC_Os11g08470,
LOC_Os06g29380, LOC_Os06g11070, LOC_Os05g26260, LOC_Os05g51070, LOC_Os09g33540, LOC_Os02g12820, LOC_Os02g08200, LOC_Os04g43130, LOC_Os01g65090, LOC_Os01g71660, LOC_Os09g18040, LOC_Os02g09840, LOC_Os05g32280, LOC_Os11g30590, LOC_Os07g37140, LOC_Os02g09760, LOC_Os01g45850, LOC_Os04g38274, LOC_Os02g08500, LOC_Os04g42470, LOC_Os07g05690, LOC_Os08g25590, LOC_Os04g23590, LOC_Os05g04710, LOC_Os09g36640,
LOC_Os02g42406, LOC_Os08g35150, LOC_Os01g74400, LOC_Os01g49260, LOC_Os06g23350, LOC_Os07g12550, LOC_Os06g06180, LOC_Os02g43310, LOC_Os07g43490, LOC_Os03g25820, LOC_Os02g32240, LOC_Os02g02030, LOC_Os05g44792, LOC_Os05g38720, LOC_Os04g40390, LOC_Os10g20390, LOC_Os03g25260, LOC_Os03g26130, LOC_Os07g46450, LOC_Os10g42800, LOC_Os03g15390, LOC_Os02g46140, LOC_Os03g59264, LOC_Os04g43570, LOC_Os02g07840,
LOC_Os12g40570, LOC_Os06g17285, LOC_Os11g11180, LOC_Os03g20320, LOC_Os07g16470, LOC_Os07g16950, LOC_Os08g11620, LOC_Os01g43160, LOC_Os08g33960, LOC_Os01g46070, LOC_Os02g56190, LOC_Os05g01400, LOC_Os11g02510, LOC_Os10g41000, LOC_Os04g39100, LOC_Os11g28900, LOC_Os01g25960, LOC_Os10g21810, LOC_Os01g53880, LOC_Os01g03160, LOC_Os03g44410, LOC_Os01g04324, LOC_Os07g15280, LOC_Os03g43720, LOC_Os12g40540,
LOC_Os03g16600, LOC_Os02g34560, LOC_Os07g27460, LOC_Os08g32100, LOC_Os07g16760, LOC_Os05g25960, LOC_Os06g43860, LOC_Os05g04340, LOC_Os01g02950, LOC_Os09g37670, LOC_Os02g43320, LOC_Os07g24270, LOC_Os10g11340, LOC_Os03g04340, LOC_Os01g45860, LOC_Os01g13600, LOC_Os09g07020, LOC_Os04g51760, LOC_Os01g59990, LOC_Os02g38040, LOC_Os10g37520, LOC_Os03g52010, LOC_Os10g39930, LOC_Os09g15570, LOC_Os10g37620,
LOC_Os07g23440, LOC_Os02g30650, LOC_Os05g43830, LOC_Os01g71650, LOC_Os04g39210, LOC_Os01g32090, LOC_Os03g38040, LOC_Os02g51100, LOC_Os05g32120, LOC_Os03g59840, LOC_Os04g41280, LOC_Os10g20139, LOC_Os05g37450, LOC_Os08g09260, LOC_Os08g18860, LOC_Os03g18190, LOC_Os01g65150, LOC_Os05g25070, LOC_Os01g56120, LOC_Os07g09990, LOC_Os12g03110, LOC_Os08g28810, LOC_Os03g04550, LOC_Os06g05620, LOC_Os09g09470,
LOC_Os09g30040, LOC_Os01g46460, LOC_Os10g33920, LOC_Os11g14070, LOC_Os04g13930, LOC_Os07g07950, LOC_Os06g06115, LOC_Os08g08520, LOC_Os10g41490, LOC_Os04g40520, LOC_Os03g01960, LOC_Os01g07430, LOC_Os01g28000, LOC_Os10g34750, LOC_Os11g18970, LOC_Os02g36460, LOC_Os05g40640, LOC_Os06g30530, LOC_Os07g38360, LOC_Os06g47544, LOC_Os11g08640, LOC_Os03g05110, LOC_Os01g03770, LOC_Os06g20410, LOC_Os03g62690,
LOC_Os01g43500, LOC_Os02g36780, LOC_Os05g03200, LOC_Os01g46510, LOC_Os11g40030, LOC_Os07g39220, LOC_Os08g07620, LOC_Os07g08600, LOC_Os05g04080, LOC_Os05g29790, LOC_Os02g35710, LOC_Os03g11630, LOC_Os04g57750, LOC_Os08g11240, LOC_Os01g12870, LOC_Os03g03050, LOC_Os02g06350, LOC_Os02g07950, LOC_Os10g04850, LOC_Os08g20630, LOC_Os11g35090, LOC_Os05g23290, LOC_Os12g18780, LOC_Os12g22270, LOC_Os11g45200,
LOC_Os08g41550, LOC_Os04g23170, LOC_Os07g43180, LOC_Os03g19059, LOC_Os11g16924, LOC_Os10g08220, LOC_Os05g35500, LOC_Os12g20460, LOC_Os06g46010, LOC_Os01g69250, LOC_Os02g56110, LOC_Os11g27660, LOC_Os02g42660, LOC_Os03g08070, LOC_Os03g54070, LOC_Os04g10650, LOC_Os02g16080, LOC_Os04g34220, LOC_Os10g42490, LOC_Os10g10580, LOC_Os02g17650, LOC_Os10g37510, LOC_Os11g18160, LOC_Os07g44090, LOC_Os08g32690,
LOC_Os02g27510, LOC_Os05g43610, LOC_Os01g60670, LOC_Os11g27630, LOC_Os03g63690, LOC_Os02g43740, LOC_Os08g44250, LOC_Os10g12730, LOC_Os06g04960, LOC_Os04g29280, LOC_Os07g17020, LOC_Os08g42890, LOC_Os06g26340, LOC_Os04g35305, LOC_Os03g29680, LOC_Os12g19370, LOC_Os01g47430, LOC_Os01g67280, LOC_Os11g40480, LOC_Os05g38320, LOC_Os12g13460, LOC_Os02g44870, LOC_Os05g10754, LOC_Os03g08620, LOC_Os05g44110,
LOC_Os01g11840, LOC_Os05g28830, LOC_Os01g06370, LOC_Os06g05140, LOC_Os07g30790, LOC_Os06g30870, LOC_Os02g32390, LOC_Os10g31070, LOC_Os01g07270, LOC_Os03g64020, LOC_Os10g35720, LOC_Os04g54090, LOC_Os03g52794, LOC_Os04g50810, LOC_Os07g41550, LOC_Os10g10929, LOC_Os07g14860, LOC_Os05g05740, LOC_Os10g34260, LOC_Os03g60240, LOC_Os10g41350, LOC_Os10g42580, LOC_Os03g50430, LOC_Os09g21590, LOC_Os04g16630,
LOC_Os03g50300, LOC_Os02g22374, LOC_Os06g09450, LOC_Os03g04360, LOC_Os03g12330, LOC_Os07g39810, LOC_Os03g33150, LOC_Os01g54600, LOC_Os01g18230, LOC_Os05g26200, LOC_Os02g10280, LOC_Os05g32170, LOC_Os07g13830, LOC_Os01g49860, LOC_Os06g13820, LOC_Os01g45174, LOC_Os07g25430, LOC_Os01g09490, LOC_Os11g04460, LOC_Os04g11450, LOC_Os11g47430, LOC_Os04g01300, LOC_Os06g08250, LOC_Os04g38600, LOC_Os08g34620
